Pathway: Benzoate degradation - Paraburkholderia bonniea
KEGG pathway pbon00362
Organism: Paraburkholderia bonniea (Prokaryotes > Bacteria > Betaproteobacteria > Paraburkholderia)
Projected from a reference pathway through KEGG orthologs, so not all of it need apply to this organism.
Class: Metabolism > Xenobiotics biodegradation and metabolism

Reactions
2-Oxo-2,3-dihydrofuran-5-acetate => 3-Oxoadipate. 2-Oxo-2,3-dihydrofuran-5-acetate + H2O <=> 3-Oxoadipate (R02991, EC 3.1.1.24). Catalysed by 3-oxoadipate enol-lactonase / 4-carboxymuconolactone decarboxylase: pcaD (QS306_14130).
2-Hydroxymuconate <=> gamma-Oxalocrotonate (R03966, EC 5.3.2.6). Catalysed by 4-oxalocrotonate tautomerase: QS306_04155, QS306_15835.
3-Oxoadipate => 3-Oxoadipyl-CoA. Succinyl-CoA + 3-Oxoadipate <=> Succinate + 3-Oxoadipyl-CoA (R02990, EC 2.8.3.6). Catalysed by 3-oxoadipate CoA-transferase, alpha subunit: QS306_14115; 3-oxoadipate CoA-transferase, beta subunit: QS306_14120.
3-Oxoadipyl-CoA => Succinyl-CoA + Acetyl-CoA. Succinyl-CoA + Acetyl-CoA <=> CoA + 3-Oxoadipyl-CoA (R00829, EC 2.3.1.16, 2.3.1.174). Catalysed by acetyl-CoA acyltransferase: QS306_03300; 3-oxoadipyl-CoA thiolase: pcaF (QS306_15185).
3,4-Dihydroxybenzoate => 3-Carboxy-cis,cis-muconate. 3,4-Dihydroxybenzoate + Oxygen <=> 3-Carboxy-cis,cis-muconate (R01631, EC 1.13.11.3). Catalysed by protocatechuate 3,4-dioxygenase, alpha subunit: pcaG (QS306_09505); protocatechuate 3,4-dioxygenase, beta subunit: pcaH (QS306_09500).
3-Carboxy-cis,cis-muconate => 2-Carboxy-2,5-dihydro-5-oxofuran-2-acetate. 2-Carboxy-2,5-dihydro-5-oxofuran-2-acetate <=> 3-Carboxy-cis,cis-muconate (R03307, EC 5.5.1.2). Catalysed by 3-carboxy-cis,cis-muconate cycloisomerase: QS306_14125.
2-Carboxy-2,5-dihydro-5-oxofuran-2-acetate <=> 2-Oxo-2,3-dihydrofuran-5-acetate. 2-Carboxy-2,5-dihydro-5-oxofuran-2-acetate <=> 2-Oxo-2,3-dihydrofuran-5-acetate + CO2 (R03470, EC 4.1.1.44). Catalysed by 3-oxoadipate enol-lactonase / 4-carboxymuconolactone decarboxylase: pcaD.
Parapyruvate => Pyruvate. Parapyruvate <=> 2 Pyruvate (R00008, EC 4.1.3.17). Catalysed by 4-hydroxy-4-methyl-2-oxoglutarate aldolase: QS306_14210.
4-Hydroxybenzoate <=> 3,4-Dihydroxybenzoate. 4-Hydroxybenzoate + Oxygen + NADPH + H+ <=> 3,4-Dihydroxybenzoate + NADP+ + H2O (R01298, EC 1.14.13.2). Catalysed by p-hydroxybenzoate 3-monooxygenase: QS306_14110.
3-Hydroxypimeloyl-CoA => 3-Oxopimeloyl-CoA. 3-Hydroxypimeloyl-CoA + NAD+ <=> 3-Oxopimeloyl-CoA + NADH + H+ (R05305, EC 1.1.1.35). Catalysed by 3-hydroxyacyl-CoA dehydrogenase: QS306_03295, QS306_07795.
3-Oxopimeloyl-CoA => Glutaryl-CoA. 3-Oxopimeloyl-CoA + CoA <=> Glutaryl-CoA + Acetyl-CoA (R05586, EC 2.3.1.16). Catalysed by acetyl-CoA acyltransferase: QS306_03300.
Glutaryl-CoA => Crotonoyl-CoA. Glutaryl-CoA + Electron-transferring flavoprotein <=> Crotonoyl-CoA + Reduced electron-transferring flavoprotein + CO2 (R02488, EC 1.3.8.6). Catalysed by glutaryl-CoA dehydrogenase: QS306_04095.
Crotonoyl-CoA => (S)-3-Hydroxybutanoyl-CoA. (S)-3-Hydroxybutanoyl-CoA <=> Crotonoyl-CoA + H2O (R03026, EC 4.2.1.17). Catalysed by enoyl-CoA hydratase: QS306_02940.
(S)-3-Hydroxybutanoyl-CoA => Acetoacetyl-CoA. (S)-3-Hydroxybutanoyl-CoA + NADP+ <=> Acetoacetyl-CoA + NADPH + H+ (R01976, EC 1.1.1.157). Catalysed by 3-hydroxybutyryl-CoA dehydrogenase: QS306_15930.
Acetoacetyl-CoA => Acetyl-CoA. 2 Acetyl-CoA <=> CoA + Acetoacetyl-CoA (R00238, EC 2.3.1.16, 2.3.1.9). Catalysed by acetyl-CoA C-acetyltransferase: QS306_07530, QS306_07805, QS306_13525; acetyl-CoA acyltransferase: QS306_03300.
(1E)-4-Oxobut-1-ene-1,2,4-tricarboxylate => 4-Carboxy-4-hydroxy-2-oxoadipate. 4-Carboxy-4-hydroxy-2-oxoadipate <=> (1E)-4-Oxobut-1-ene-1,2,4-tricarboxylate + H2O (R04478, EC 4.2.1.83). Catalysed by 4-oxalmesaconate hydratase: QS306_14190.
4-Carboxy-4-hydroxy-2-oxoadipate <=> Oxaloacetate + Pyruvate (R00350, EC 4.1.3.17). Catalysed by 4-hydroxy-4-methyl-2-oxoglutarate aldolase: QS306_14210.
